One subsystem of 2740516.4 (emmamglass/ProbioticsAndWomensHealth), a genome-scale metabolic model of Pseudomonas ceruminis: 13 reactions and 19 genes.
The model file names no subsystems; reactions are grouped by the subsystem or pathway that their identifiers have in BiGG, VMH, KEGG or MetaCyc, so a group may be only a fragment of its pathway.
Gene identifiers with a prefix, such as tmp:F9Y86_13675, appear to be sequence matches in KEGG and can belong to other species.

1. Coenzyme B:coenzyme M:methanophenazine oxidoreductase, EC 1.8.98.1
   CoM-S-S-CoB + Dihydromethanophenazine <=> HTP + Methanophenazine + CoM  (cytosol)
   Genes: tmp:F9Y86_13675

2. 5,10-methylenetetrahydromethanopterin:glycine hydroxymethyltransferase, EC 2.1.2.-, 2.1.2.1
   H4MPT + L-Serine <=> 5,10-Methylenetetrahydromethanopterin + H2O + Glycine  (cytosol)
   Genes: pput:L483_11005 or ppv:NJ69_16960 or ppw:PputW619_4513 or aji:C0Z10_10315 or ppun:PP4_31280

3. 5,10-Methylenetetrahydromethanopterin:coenzyme-F420 oxidoreductase, EC 1.5.98.2, 1.5.99.11
   Reduced coenzyme F420 + 5,10-Methylenetetrahydromethanopterin <=> Coenzyme F420 + 5-Methyl-H4MPT + H+  (cytosol)
   Genes: agm:DCE93_00245

4. L-glutamate:coenzyme gamma-F420-2 (ADP-forming), EC 6.3.2.32
   ATP + L-Glutamate + Coenzyme F420 => 5-O-({[(2S)-1-{[(1S)-1-carboxylato-4-{[(1S)-1-carboxylato-4-{[(1S)-1,3-dicarboxylatopropyl]amino}-4-oxobutyl]amino}-4-oxobutyl]amino}-1-oxopropan-2-yl]oxy}phosphinato)-1-deoxy-1-(8-hydroxy-2,4-dioxo-2H-pyrimido[4,5-b]quinolin-3-id-10(4H)-yl)-D-ribitol + ADP + Phosphate + H+  (cytosol)
   Genes: fpl:Ferp_2172

5. Fructose-Bisphosphate Aldolase, Putative, EC 4.1.2.13
   Glycerone-phosphate + Glyceraldehyde3-phosphate <=> D-fructose-1,6-bisphosphate  (cytosol)
   Genes: ppw:PputW619_0506

6. Fructose-1,6-Bisphosphatase, Putative / D-Fructose-1,6-Bisphosphate 1-Phosphohydrolase, Putative / Fbpase, Putative, EC 3.1.3.11
   H2O + D-fructose-1,6-bisphosphate <=> Phosphate + D-fructose-6-phosphate  (cytosol)
   Genes: ppt:PPS_4885

7. RXN-2962, EC 1.-.-.-, 1.1.1.284
   S-(Hydroxymethyl)glutathione + NAD <=> S-Formylglutathione + NADH + H+  (cytosol)
   Genes: fla:SY85_15740 or ppw:PputW619_4059 or pput:L483_14650

8. S-FORMYLGLUTATHIONE-HYDROLASE-RXN, EC 3.1.2.12
   H2O + S-Formylglutathione <=> GSH + Formate + H+  (cytosol)
   Genes: ppw:PputW619_4058

9. Formate dehydrogenase (NADP+), EC 1.17.1.10, 1.2.1.43
   NADP + Formate => NADPH + CO2  (cytosol)
   Genes: gbm:Gbem_0660

10. rxn07849, EC 1.2.99.5
   Formylmethanofuran + H2O <=> Methanofuran + Formate  (cytosol)
   Genes: afg:AFULGI_00004370

11. Methylamine:L-glutamate N-methyltransferase, EC 2.1.1.21
   L-Glutamate + Methanamine <=> N-Methyl-L-glutamate + NH3  (cytosol)
   Genes: tee:Tel_14685

12. carbon-monoxide,water:ferredoxin oxidoreductase, EC 1.2.7.4
   CO2 + 3 H+ + Reducedferredoxin <=> H2O + CO + Oxidizedferredoxin  (cytosol)
   Genes: mmd:GYY_08350

13. N,N,N-Trimethylamine,Nadph:Oxygen Oxidoreductase (N-Oxide-Forming), EC 1.14.13.148, 1.14.13.8
   (CH3)3N + NADH + O2 => (CH3)3NO + H2O + NAD  (cytosol)
   Genes: ppun:PP4_21860

Genes: tmp:F9Y86_13675, pput:L483_11005, ppv:NJ69_16960, ppw:PputW619_4513, aji:C0Z10_10315, ppun:PP4_31280, ppw:PputW619_0506, ppt:PPS_4885, fla:SY85_15740, ppw:PputW619_4059, pput:L483_14650, ppw:PputW619_4058, tee:Tel_14685, agm:DCE93_00245, gbm:Gbem_0660, afg:AFULGI_00004370, fpl:Ferp_2172, mmd:GYY_08350, ppun:PP4_21860

Subsystem: Methane metabolism